Propanoate degradation in Streptomyces calidiresistens

Class: Organic acid metabolism. Proteins placed by automatic annotation (unreviewed entries).

Member: aconitate hydratase (EC 4.2.1.3). Genes: acnA (FOE67_07105, A0A7W3T1P9)
  citrate = D-threo-isocitrate [RHEA:10336]
Member: 3-isopropylmalate dehydratase (EC 4.2.1.33). Genes: leuC (FOE67_10315, A0A7W3XWJ4)
  (2R,3S)-3-isopropylmalate = (2S)-2-isopropylmalate [RHEA:32287]
